Biosynthesis of antibiotics in Zygosaccharomyces rouxii (part 1 of 3)
Subsystem of ecModel_batch_improved (Yeast-Species-GEMs, ec_Zygosaccharomyces_rouxii_GEM), a genome-scale metabolic model of Zygosaccharomyces rouxii. It holds 419 reactions and 176 genes.

1. acetolactate synthase (r_0097), EC 2.2.1.6
   H+ + 2 pyruvate -> 2-acetyllactic acid + CO2  (mitochondrion)
   Genes: (C5E4D3_ZYGRC and C5E1C9_ZYGRC) or C5E1C9_ZYGRC

2. acetohydroxy acid isomeroreductase (No1) (r_0096No1)
   2-acetyllactic acid [mitochondrion] + H+ [mitochondrion] + NADPH [mitochondrion] + 0.00039683 prot_C5DRF8 [cytoplasm] -> (R)-2,3-dihydroxy-3-methylbutanoate [mitochondrion] + NADP(+) [mitochondrion]
   Genes: C5DRF8_ZYGRC

3. dihydroxy-acid dehydratase (2,3-dihydroxy-3-methylbutanoate) (r_0352), EC 4.2.1.9
   (R)-2,3-dihydroxy-3-methylbutanoate -> 3-methyl-2-oxobutanoate + H2O  (mitochondrion)
   Genes: C5E0C7_ZYGRC or C5E0C7_ZYGRC

4. valine transaminase, mitochondiral (reversible) (No1) (r_1088_REVNo1)
   3-methyl-2-oxobutanoate [mitochondrion] + L-glutamate [mitochondrion] + 2.584e-07 prot_C5E1Q1 [cytoplasm] -> 2-oxoglutarate [mitochondrion] + L-valine [mitochondrion]
   Genes: C5E1Q1_ZYGRC

5. homocitrate synthase (r_1838), EC 2.3.3.14
   2-oxoglutarate + acetyl-CoA + H2O -> CoA + H+ + homocitrate  (mitochondrion)
   Genes: C5DTL1_ZYGRC or C5DTL1_ZYGRC

6. 2-methylcitrate dehydratase (No1) (r_0027No1)
   homocitrate [mitochondrion] + 0.00011111 prot_C5DQB1 [cytoplasm] -> but-1-ene-1,2,4-tricarboxylic acid [mitochondrion] + H2O [mitochondrion]
   Genes: C5DQB1_ZYGRC

7. homoacontinate hydratase (arm) (arm_r_0542)
   but-1-ene-1,2,4-tricarboxylic acid + H2O -> pmet_r_0542  (mitochondrion)
   Genes: C5DUM4_ZYGRC or C5E1M3_ZYGRC or C5DQB1_ZYGRC

8. homoacontinate hydratase (No1) (r_0542No1)
   0.00037037 prot_C5DUM4 [cytoplasm] + pmet_r_0542 [mitochondrion] -> homoisocitrate [mitochondrion]
   Genes: C5DUM4_ZYGRC

9. homoisocitrate dehydrogenase (r_0545), EC 1.1.1.87
   homoisocitrate + NAD -> 2-oxoadipic acid + CO2 + H+ + NADH  (mitochondrion)
   Genes: C5DPB3_ZYGRC

10. homoacontinate hydratase (reversible) (arm) (arm_r_0542_REV)
   homoisocitrate -> pmet_r_0542_REV  (mitochondrion)
   Genes: C5DUM4_ZYGRC or C5E1M3_ZYGRC or C5DQB1_ZYGRC

11. homoacontinate hydratase (reversible) (No1) (r_0542_REVNo1)
   1.382e-10 prot_C5DUM4 [cytoplasm] + pmet_r_0542_REV [mitochondrion] -> but-1-ene-1,2,4-tricarboxylic acid [mitochondrion] + H2O [mitochondrion]
   Genes: C5DUM4_ZYGRC

12. 2-methylcitrate dehydratase (reversible) (No1) (r_0027_REVNo1)
   but-1-ene-1,2,4-tricarboxylic acid [mitochondrion] + H2O [mitochondrion] + 0.00011111 prot_C5DQB1 [cytoplasm] -> homocitrate [mitochondrion]
   Genes: C5DQB1_ZYGRC

13. homoacontinate hydratase (reversible) (No2) (r_0542_REVNo2)
   1.382e-10 prot_C5E1M3 [cytoplasm] + pmet_r_0542_REV [mitochondrion] -> but-1-ene-1,2,4-tricarboxylic acid [mitochondrion] + H2O [mitochondrion]
   Genes: C5E1M3_ZYGRC

14. homoacontinate hydratase (reversible) (No3) (r_0542_REVNo3)
   0.00011111 prot_C5DQB1 [cytoplasm] + pmet_r_0542_REV [mitochondrion] -> but-1-ene-1,2,4-tricarboxylic acid [mitochondrion] + H2O [mitochondrion]
   Genes: C5DQB1_ZYGRC

15. homoacontinate hydratase (No2) (r_0542No2)
   0.00037037 prot_C5E1M3 [cytoplasm] + pmet_r_0542 [mitochondrion] -> homoisocitrate [mitochondrion]
   Genes: C5E1M3_ZYGRC

16. homoacontinate hydratase (No3) (r_0542No3)
   0.00011111 prot_C5DQB1 [cytoplasm] + pmet_r_0542 [mitochondrion] -> homoisocitrate [mitochondrion]
   Genes: C5DQB1_ZYGRC

17. isoleucine transaminase (No1) (r_0664No1)
   2-oxoglutarate [mitochondrion] + L-isoleucine [mitochondrion] + 2.584e-07 prot_C5E1Q1 [cytoplasm] -> (S)-3-methyl-2-oxopentanoate [mitochondrion] + L-glutamate [mitochondrion]
   Genes: C5E1Q1_ZYGRC

18. isoleucine transaminase (reversible) (No1) (r_0664_REVNo1)
   (S)-3-methyl-2-oxopentanoate [mitochondrion] + L-glutamate [mitochondrion] + 2.584e-07 prot_C5E1Q1 [cytoplasm] -> 2-oxoglutarate [mitochondrion] + L-isoleucine [mitochondrion]
   Genes: C5E1Q1_ZYGRC

19. L-erythro-4-hydroxyglutamate:2-oxoglutarate aminotransferase (No1) (r_0682No1)
   2-oxoglutarate [mitochondrion] + erythro-4-hydroxy-L-glutamic acid [mitochondrion] + 8.6266e-07 prot_C5DZC7 [cytoplasm] -> 4-hydroxy-2-oxoglutarate [mitochondrion] + L-glutamate [mitochondrion]
   Genes: C5DZC7_ZYGRC

20. acteylornithine transaminase (r_0118), EC 2.6.1.11
   2-acetamido-5-oxopentanoate + L-glutamate -> 2-oxoglutarate + N(2)-acetyl-L-ornithine  (mitochondrion)
   Genes: C5DSV7_ZYGRC

21. leucine transaminase (No1) (r_0700No1)
   2-oxoglutarate [mitochondrion] + L-leucine [mitochondrion] + 3.0933e-07 prot_C5E1Q1 [cytoplasm] -> 4-methyl-2-oxopentanoate [mitochondrion] + L-glutamate [mitochondrion]
   Genes: C5E1Q1_ZYGRC

22. leucine transaminase (reversible) (No1) (r_0700_REVNo1)
   4-methyl-2-oxopentanoate [mitochondrion] + L-glutamate [mitochondrion] + 2.584e-07 prot_C5E1Q1 [cytoplasm] -> 2-oxoglutarate [mitochondrion] + L-leucine [mitochondrion]
   Genes: C5E1Q1_ZYGRC

23. oxoglutarate dehydrogenase (lipoamide) (No1) (r_0832No1)
   2-oxoglutarate [mitochondrion] + H+ [mitochondrion] + lipoamide [mitochondrion] + 4.2801e-07 prot_C5DXA8 [cytoplasm] + 4.2801e-07 prot_C5DP90 [cytoplasm] + 4.2801e-07 prot_C5DY60 [cytoplasm] -> CO2 [mitochondrion] + S(8)-succinyldihydrolipoamide [mitochondrion]
   Genes: C5DY60_ZYGRC and C5DXA8_ZYGRC and C5DP90_ZYGRC

24. oxoglutarate dehydrogenase (dihydrolipoamide S-succinyltransferase) (No1) (r_0831No1)
   CoA [mitochondrion] + S(8)-succinyldihydrolipoamide [mitochondrion] + 3.0899e-07 prot_C5DXA8 [cytoplasm] + 3.0899e-07 prot_C5DP90 [cytoplasm] + 3.0899e-07 prot_C5DY60 [cytoplasm] -> dihydrolipoamide [mitochondrion] + succinyl-CoA [mitochondrion]
   Genes: C5DY60_ZYGRC and C5DXA8_ZYGRC and C5DP90_ZYGRC

25. glycine-cleavage complex (lipoamide) (arm) (arm_r_0505)
   dihydrolipoamide + NAD -> pmet_r_0505  (mitochondrion)
   Genes: (C5DSK7_ZYGRC and C5DPI0_ZYGRC and C5DXA8_ZYGRC and C5E4R6_ZYGRC) or (C5DY60_ZYGRC and C5DXA8_ZYGRC and C5DP90_ZYGRC)

26. glycine-cleavage complex (lipoamide) (No1) (r_0505No1)
   3.0899e-07 prot_C5DPI0 [cytoplasm] + 3.0899e-07 prot_C5DSK7 [cytoplasm] + 3.0899e-07 prot_C5DXA8 [cytoplasm] + 3.0899e-07 prot_C5E4R6 [cytoplasm] + pmet_r_0505 [mitochondrion] -> H+ [mitochondrion] + lipoamide [mitochondrion] + NADH [mitochondrion]
   Genes: C5DSK7_ZYGRC and C5DPI0_ZYGRC and C5DXA8_ZYGRC and C5E4R6_ZYGRC

27. glycine-cleavage complex (lipoamide) (No1) (r_0504No1)
   H+ [mitochondrion] + L-glycine [mitochondrion] + lipoamide [mitochondrion] + 4.2801e-07 prot_C5DPI0 [cytoplasm] + 4.2801e-07 prot_C5DSK7 [cytoplasm] + 4.2801e-07 prot_C5DXA8 [cytoplasm] + 4.2801e-07 prot_C5E4R6 [cytoplasm] -> CO2 [mitochondrion] + S(8)-aminomethyldihydrolipoamide [mitochondrion]
   Genes: C5DSK7_ZYGRC and C5DPI0_ZYGRC and C5DXA8_ZYGRC and C5E4R6_ZYGRC

28. glycine-cleavage system (lipoamide) (No1) (r_0509No1)
   S(8)-aminomethyldihydrolipoamide [mitochondrion] + THF [mitochondrion] + 3.0899e-07 prot_C5DPI0 [cytoplasm] + 3.0899e-07 prot_C5DSK7 [cytoplasm] + 3.0899e-07 prot_C5DXA8 [cytoplasm] + 3.0899e-07 prot_C5E4R6 [cytoplasm] -> 5,10-methylenetetrahydrofolate [mitochondrion] + ammonium [mitochondrion] + dihydrolipoamide [mitochondrion]
   Genes: C5DSK7_ZYGRC and C5DPI0_ZYGRC and C5DXA8_ZYGRC and C5E4R6_ZYGRC

29. glycine hydroxymethyltransferase (reversible) (arm) (arm_r_0503_REV)
   5,10-methylenetetrahydrofolate + H2O + L-glycine -> pmet_r_0503_REV  (mitochondrion)
   Genes: C5DRK3_ZYGRC or C5DX90_ZYGRC

30. glycine hydroxymethyltransferase (reversible) (No1) (r_0503_REVNo1)
   1.7581e-05 prot_C5DRK3 [cytoplasm] + pmet_r_0503_REV [mitochondrion] -> L-serine [mitochondrion] + THF [mitochondrion]
   Genes: C5DRK3_ZYGRC

31. glycine hydroxymethyltransferase (arm) (arm_r_0503)
   L-serine + THF -> pmet_r_0503  (mitochondrion)
   Genes: C5DRK3_ZYGRC or C5DX90_ZYGRC

32. glycine hydroxymethyltransferase (No1) (r_0503No1)
   1.8519e-05 prot_C5DRK3 [cytoplasm] + pmet_r_0503 [mitochondrion] -> 5,10-methylenetetrahydrofolate [mitochondrion] + H2O [mitochondrion] + L-glycine [mitochondrion]
   Genes: C5DRK3_ZYGRC

33. glycine cleavage system (No1) (r_0501No1)
   L-glycine [mitochondrion] + NAD [mitochondrion] + THF [mitochondrion] + 3.0899e-07 prot_C5DPI0 [cytoplasm] + 3.0899e-07 prot_C5DSK7 [cytoplasm] + 3.0899e-07 prot_C5DXA8 [cytoplasm] + 3.0899e-07 prot_C5E4R6 [cytoplasm] -> 5,10-methylenetetrahydrofolate [mitochondrion] + ammonium [mitochondrion] + CO2 [mitochondrion] + NADH [mitochondrion]
   Genes: C5DSK7_ZYGRC and C5DPI0_ZYGRC and C5DXA8_ZYGRC and C5E4R6_ZYGRC

34. glycine-cleavage complex (lipoylprotein) (No1) (r_0506No1)
   H+ [mitochondrion] + L-glycine [mitochondrion] + lipoylprotein [mitochondrion] + 3.0899e-07 prot_C5DPI0 [cytoplasm] + 3.0899e-07 prot_C5DSK7 [cytoplasm] + 3.0899e-07 prot_C5DXA8 [cytoplasm] + 3.0899e-07 prot_C5E4R6 [cytoplasm] -> CO2 [mitochondrion] + S(8)-aminomethyldihydrolipoylprotein [mitochondrion]
   Genes: C5DSK7_ZYGRC and C5DPI0_ZYGRC and C5DXA8_ZYGRC and C5E4R6_ZYGRC

35. glycine-cleavage complex (lipoylprotein) (No1) (r_0507No1)
   S(8)-aminomethyldihydrolipoylprotein [mitochondrion] + THF [mitochondrion] + 3.0899e-07 prot_C5DPI0 [cytoplasm] + 3.0899e-07 prot_C5DSK7 [cytoplasm] + 3.0899e-07 prot_C5DXA8 [cytoplasm] + 3.0899e-07 prot_C5E4R6 [cytoplasm] -> 5,10-methylenetetrahydrofolate [mitochondrion] + ammonium [mitochondrion] + dihydrolipoylprotein [mitochondrion]
   Genes: C5DSK7_ZYGRC and C5DPI0_ZYGRC and C5DXA8_ZYGRC and C5E4R6_ZYGRC

36. glycine-cleavage complex (lipoylprotein) (No1) (r_0508No1)
   dihydrolipoylprotein [mitochondrion] + NAD [mitochondrion] + 3.0899e-07 prot_C5DPI0 [cytoplasm] + 3.0899e-07 prot_C5DSK7 [cytoplasm] + 3.0899e-07 prot_C5DXA8 [cytoplasm] + 3.0899e-07 prot_C5E4R6 [cytoplasm] -> H+ [mitochondrion] + lipoylprotein [mitochondrion] + NADH [mitochondrion]
   Genes: C5DSK7_ZYGRC and C5DPI0_ZYGRC and C5DXA8_ZYGRC and C5E4R6_ZYGRC

37. glycine hydroxymethyltransferase (No2) (r_0503No2)
   1.8519e-05 prot_C5DX90 [cytoplasm] + pmet_r_0503 [mitochondrion] -> 5,10-methylenetetrahydrofolate [mitochondrion] + H2O [mitochondrion] + L-glycine [mitochondrion]
   Genes: C5DX90_ZYGRC

38. glycine hydroxymethyltransferase (reversible) (No2) (r_0503_REVNo2)
   1.7581e-05 prot_C5DX90 [cytoplasm] + pmet_r_0503_REV [mitochondrion] -> L-serine [mitochondrion] + THF [mitochondrion]
   Genes: C5DX90_ZYGRC

39. glycine-cleavage complex (lipoamide) (No2) (r_0505No2)
   3.0899e-07 prot_C5DXA8 [cytoplasm] + pmet_r_0505 [mitochondrion] + 3.0899e-07 prot_C5DP90 [cytoplasm] + 3.0899e-07 prot_C5DY60 [cytoplasm] -> H+ [mitochondrion] + lipoamide [mitochondrion] + NADH [mitochondrion]
   Genes: C5DY60_ZYGRC and C5DXA8_ZYGRC and C5DP90_ZYGRC

40. succinate-CoA ligase (ADP-forming) (No1) (r_1022No1)
   ADP [mitochondrion] + phosphate [mitochondrion] + succinyl-CoA [mitochondrion] + 1.382e-06 prot_C5DW24 [cytoplasm] + 1.382e-06 prot_C5DYJ8 [cytoplasm] -> ATP [mitochondrion] + CoA [mitochondrion] + succinate [mitochondrion]
   Genes: C5DYJ8_ZYGRC and C5DW24_ZYGRC

41. succinate dehydrogenase (ubiquinone-6) (No1) (r_1021No1)
   succinate [mitochondrion] + ubiquinone-6 [mitochondrion] + 1.6633e-06 prot_C5DSX9 [cytoplasm] + 1.6633e-06 prot_C5DTR7 [cytoplasm] + 1.6633e-06 prot_C5DZW6 [cytoplasm] + 1.6633e-06 prot_C5E1E5 [cytoplasm] -> fumarate [mitochondrion] + ubiquinol-6 [mitochondrion]
   Genes: ZYRO0C03828g [C5DSX9_ZYGRC] and C5DTR7_ZYGRC and C5E1E5_ZYGRC and C5DZW6_ZYGRC

42. fumarase (r_0451), EC 4.2.1.2
   fumarate + H2O -> (S)-malate  (mitochondrion)
   Genes: C5DTE8_ZYGRC

43. fumarase (reversible) (r_0451_REV), EC 4.2.1.2
   (S)-malate -> fumarate + H2O  (mitochondrion)
   Genes: C5DTE8_ZYGRC

44. succinate dehydrogenase (ubiquinone-6) (reversible) (No1) (r_1021_REVNo1)
   fumarate [mitochondrion] + ubiquinol-6 [mitochondrion] + 4.6296e-06 prot_C5DSX9 [cytoplasm] + 4.6296e-06 prot_C5DTR7 [cytoplasm] + 4.6296e-06 prot_C5DZW6 [cytoplasm] + 4.6296e-06 prot_C5E1E5 [cytoplasm] -> succinate [mitochondrion] + ubiquinone-6 [mitochondrion]
   Genes: ZYRO0C03828g [C5DSX9_ZYGRC] and C5DTR7_ZYGRC and C5E1E5_ZYGRC and C5DZW6_ZYGRC

45. malate dehydrogenase (No1) (r_0713No1)
   (S)-malate [mitochondrion] + NAD [mitochondrion] + 1.5432e-05 prot_C5E3W9 [cytoplasm] -> H+ [mitochondrion] + NADH [mitochondrion] + oxaloacetate [mitochondrion]
   Genes: C5E3W9_ZYGRC

46. 2-methylcitrate synthase (r_0028), EC 2.3.3.1
   H2O + oxaloacetate + propionyl-CoA -> 2-methylcitrate + CoA + H+  (mitochondrion)
   Genes: C5DXE7_ZYGRC

47. citrate synthase (r_0300), EC 2.3.3.1
   acetyl-CoA + H2O + oxaloacetate -> citrate + CoA + H+  (mitochondrion)
   Genes: C5E4A5_ZYGRC or C5DXE7_ZYGRC

48. citrate to cis-aconitate(3-) (arm) (arm_r_0302)
   citrate -> pmet_r_0302  (mitochondrion)
   Genes: C5DUM4_ZYGRC or C5E1M3_ZYGRC

49. citrate to cis-aconitate(3-) (No1) (r_0302No1)
   1.382e-10 prot_C5DUM4 [cytoplasm] + pmet_r_0302 [mitochondrion] -> cis-aconitate [mitochondrion] + H2O [mitochondrion]
   Genes: C5DUM4_ZYGRC

50. cis-aconitate(3-) to isocitrate (arm) (arm_r_0280)
   cis-aconitate + H2O -> pmet_r_0280  (mitochondrion)
   Genes: C5DUM4_ZYGRC or C5E1M3_ZYGRC

51. cis-aconitate(3-) to isocitrate (No1) (r_0280No1)
   pmet_r_0280 [mitochondrion] + 1.382e-10 prot_C5DUM4 [cytoplasm] -> isocitrate [mitochondrion]
   Genes: C5DUM4_ZYGRC

52. isocitrate dehydrogenase (NAD+) (r_0658), EC 1.1.1.41
   isocitrate + NAD -> 2-oxoglutarate + CO2 + NADH  (mitochondrion)
   Genes: C5DV03_ZYGRC and C5DW19_ZYGRC

53. valine transaminase, mitochondiral (No1) (r_1088No1)
   2-oxoglutarate [mitochondrion] + L-valine [mitochondrion] + 2.2474e-07 prot_C5E1Q1 [cytoplasm] -> 3-methyl-2-oxobutanoate [mitochondrion] + L-glutamate [mitochondrion]
   Genes: C5E1Q1_ZYGRC

54. aspartate transaminase (No1) (r_0217No1)
   L-glutamate [mitochondrion] + oxaloacetate [mitochondrion] + 4.8393e-07 prot_C5DZC7 [cytoplasm] -> 2-oxoglutarate [mitochondrion] + L-aspartate [mitochondrion]
   Genes: C5DZC7_ZYGRC

55. N-acteylglutamate synthase (No1) (r_0761No1)
   acetyl-CoA [mitochondrion] + L-glutamate [mitochondrion] + 1.1273e-06 prot_C5E1I0 [cytoplasm] -> CoA [mitochondrion] + H+ [mitochondrion] + N-acetyl-L-glutamate [mitochondrion]
   Genes: C5E1I0_ZYGRC

56. acetylglutamate kinase (r_0115), EC 1.2.1.38, 2.7.2.8
   ATP + N-acetyl-L-glutamate -> ADP + N-acetyl-L-gamma-glutamyl phosphate  (mitochondrion)
   Genes: C5DTG7_ZYGRC

57. N-acetyl-g-glutamyl-phosphate reductase (r_0759), EC 1.2.1.38, 2.7.2.8
   H+ + N-acetyl-L-gamma-glutamyl phosphate + NADPH -> 2-acetamido-5-oxopentanoate + NADP(+) + phosphate  (mitochondrion)
   Genes: C5DTG7_ZYGRC

58. aldehyde dehydrogenase (acetylaldehyde, NADP) (r_0175), EC 1.2.1.5
   acetaldehyde + H2O + NADP(+) -> acetate + 2 H+ + NADPH  (mitochondrion)
   Genes: C5DSI8_ZYGRC or C5DTH7_ZYGRC

59. acetyl-CoA synthetase (arm) (arm_r_0113)
   acetate + ATP + CoA -> pmet_r_0113  (mitochondrion)
   Genes: C5DSJ7_ZYGRC or C5DYN3_ZYGRC

60. acetyl-CoA synthetase (No1) (r_0113No1)
   4.1708e-06 prot_C5DSJ7 [cytoplasm] + pmet_r_0113 [mitochondrion] -> acetyl-CoA [mitochondrion] + AMP [mitochondrion] + diphosphate [mitochondrion]
   Genes: C5DSJ7_ZYGRC

61. acetyl-CoA C-acetyltransferase (r_0104), EC 2.3.1.9
   2 acetyl-CoA -> acetoacetyl-CoA + CoA  (mitochondrion)
   Genes: C5DPE5_ZYGRC

62. acetyl-CoA C-acetyltransferase (reversible) (r_0104_REV), EC 2.3.1.9
   acetoacetyl-CoA + CoA -> 2 acetyl-CoA  (mitochondrion)
   Genes: C5DPE5_ZYGRC

63. hydroxymethylglutaryl CoA synthase (No1) (r_0560No1)
   acetoacetyl-CoA [mitochondrion] + acetyl-CoA [mitochondrion] + H2O [mitochondrion] + 0.0041646 prot_C5DP64 [cytoplasm] -> 3-hydroxy-3-methylglutaryl-CoA [mitochondrion] + CoA [mitochondrion] + H+ [mitochondrion]
   Genes: C5DP64_ZYGRC

64. acetyl-CoA synthetase (No2) (r_0113No2)
   4.1708e-06 prot_C5DYN3 [cytoplasm] + pmet_r_0113 [mitochondrion] -> acetyl-CoA [mitochondrion] + AMP [mitochondrion] + diphosphate [mitochondrion]
   Genes: C5DYN3_ZYGRC

65. aldehyde dehydrogenase (indole-3-acetaldehyde, NADP) (r_0178), EC 1.2.1.5
   H2O + indol-3-ylacetaldehyde + NADP(+) -> 2 H+ + indole-3-acetate + NADPH  (mitochondrion)
   Genes: C5DSI8_ZYGRC or C5DTH7_ZYGRC

66. isocitrate dehydrogenase (arm) (arm_r_2131)
   isocitrate + NADP(+) -> pmet_r_2131  (mitochondrion)
   Genes: ZYRO0E05016g [C5E4D4_ZYGRC] or C5DRZ2_ZYGRC

67. isocitrate dehydrogenase (No1) (r_2131No1)
   4.7646e-06 prot_C5E4D4 [cytoplasm] + pmet_r_2131 [mitochondrion] -> 2-oxoglutarate [mitochondrion] + CO2 [mitochondrion] + NADPH [mitochondrion]
   Genes: ZYRO0E05016g [C5E4D4_ZYGRC]

68. isocitrate dehydrogenase (No2) (r_2131No2)
   4.7646e-06 prot_C5DRZ2 [cytoplasm] + pmet_r_2131 [mitochondrion] -> 2-oxoglutarate [mitochondrion] + CO2 [mitochondrion] + NADPH [mitochondrion]
   Genes: C5DRZ2_ZYGRC

69. N-acteylglutamate synthase (reversible) (No1) (r_0761_REVNo1)
   CoA [mitochondrion] + H+ [mitochondrion] + N-acetyl-L-glutamate [mitochondrion] + 1.1273e-06 prot_C5E1I0 [cytoplasm] -> acetyl-CoA [mitochondrion] + L-glutamate [mitochondrion]
   Genes: C5E1I0_ZYGRC

70. cis-aconitate(3-) to isocitrate (reversible) (arm) (arm_r_0280_REV)
   isocitrate -> pmet_r_0280_REV  (mitochondrion)
   Genes: C5DUM4_ZYGRC or C5E1M3_ZYGRC

71. cis-aconitate(3-) to isocitrate (reversible) (No1) (r_0280_REVNo1)
   1.382e-10 prot_C5DUM4 [cytoplasm] + pmet_r_0280_REV [mitochondrion] -> cis-aconitate [mitochondrion] + H2O [mitochondrion]
   Genes: C5DUM4_ZYGRC

72. citrate to cis-aconitate(3-) (reversible) (arm) (arm_r_0302_REV)
   cis-aconitate + H2O -> pmet_r_0302_REV  (mitochondrion)
   Genes: C5DUM4_ZYGRC or C5E1M3_ZYGRC

73. citrate to cis-aconitate(3-) (reversible) (No1) (r_0302_REVNo1)
   1.382e-10 prot_C5DUM4 [cytoplasm] + pmet_r_0302_REV [mitochondrion] -> citrate [mitochondrion]
   Genes: C5DUM4_ZYGRC

74. citrate to cis-aconitate(3-) (reversible) (No2) (r_0302_REVNo2)
   1.382e-10 prot_C5E1M3 [cytoplasm] + pmet_r_0302_REV [mitochondrion] -> citrate [mitochondrion]
   Genes: C5E1M3_ZYGRC

75. cis-aconitate(3-) to isocitrate (reversible) (No2) (r_0280_REVNo2)
   1.382e-10 prot_C5E1M3 [cytoplasm] + pmet_r_0280_REV [mitochondrion] -> cis-aconitate [mitochondrion] + H2O [mitochondrion]
   Genes: C5E1M3_ZYGRC

76. cis-aconitate(3-) to isocitrate (No2) (r_0280No2)
   pmet_r_0280 [mitochondrion] + 1.382e-10 prot_C5E1M3 [cytoplasm] -> isocitrate [mitochondrion]
   Genes: C5E1M3_ZYGRC

77. citrate to cis-aconitate(3-) (No2) (r_0302No2)
   1.382e-10 prot_C5E1M3 [cytoplasm] + pmet_r_0302 [mitochondrion] -> cis-aconitate [mitochondrion] + H2O [mitochondrion]
   Genes: C5E1M3_ZYGRC

78. malate dehydrogenase (reversible) (No1) (r_0713_REVNo1)
   H+ [mitochondrion] + NADH [mitochondrion] + oxaloacetate [mitochondrion] + 6.101e-08 prot_C5E3W9 [cytoplasm] -> (S)-malate [mitochondrion] + NAD [mitochondrion]
   Genes: C5E3W9_ZYGRC

79. acetyl-CoA C-acyltransferase (palmitoyl-CoA) (r_0100), EC 2.3.1.16
   3-oxooctadecanoyl-CoA + CoA -> acetyl-CoA + palmitoyl-CoA  (peroxisome)
   Genes: C5DSG5_ZYGRC

80. citrate synthase, peroxisomal (r_0301), EC 2.3.3.16
   acetyl-CoA + H2O + oxaloacetate -> citrate + CoA + H+  (peroxisome)
   Genes: C5E4A5_ZYGRC

81. acetyl-CoA C-acyltransferase (tetracosanoyl-CoA) (r_0101), EC 2.3.1.16
   3-oxohexacosanoyl-CoA + CoA -> acetyl-CoA + tetracosanoyl-CoA  (peroxisome)
   Genes: C5DSG5_ZYGRC

82. acetyl-CoA C-acyltransferase (myristoyl-CoA) (r_0102), EC 2.3.1.16
   3-oxopalmitoyl-CoA + CoA -> acetyl-CoA + myristoyl-CoA  (peroxisome)
   Genes: C5DSG5_ZYGRC

83. acetyl-CoA C-acyltransferase (lauroyl-CoA) (r_0105), EC 2.3.1.16
   3-oxotetradecanoyl-CoA + CoA -> acetyl-CoA + lauroyl-CoA  (peroxisome)
   Genes: C5DSG5_ZYGRC

84. acetyl-CoA C-acyltransferase (octanoyl-CoA) (r_0106), EC 2.3.1.16
   3-oxodecanoyl-CoA + CoA -> acetyl-CoA + octanoyl-CoA  (peroxisome)
   Genes: C5DSG5_ZYGRC

85. acetyl-CoA C-acyltransferase (decanoyl-CoA) (r_0107), EC 2.3.1.16
   3-oxolauroyl-CoA + CoA -> acetyl-CoA + decanoyl-CoA  (peroxisome)
   Genes: C5DSG5_ZYGRC

86. adenosine monophosphate deaminase (r_0143), EC 3.5.4.6
   AMP + H+ + H2O -> ammonium + IMP  (cytoplasm)
   Genes: C5DWD1_ZYGRC

87. inosine monophosphate cyclohydrolase (reversible) (r_0570_REV), EC 2.1.2.3, 3.5.4.10
   H2O + IMP -> phosphoribosyl-formamido-carboxamide  (cytoplasm)
   Genes: C5DQ70_ZYGRC

88. inosine monophosphate cyclohydrolase (r_0570), EC 2.1.2.3, 3.5.4.10
   phosphoribosyl-formamido-carboxamide -> H2O + IMP  (cytoplasm)
   Genes: C5DQ70_ZYGRC

89. phosphoribosylaminoimidazolecarboxamide formyltransferase (reversible) (r_0912_REV), EC 2.1.2.3, 3.5.4.10
   phosphoribosyl-formamido-carboxamide + THF -> 10-formyl-THF + AICAR  (cytoplasm)
   Genes: C5DQ70_ZYGRC

90. glycinamide ribotide transformylase (r_0499), EC 2.1.2.2
   10-formyl-THF + 5-phospho-ribosyl-glycineamide -> 5'-phosphoribosyl-N-formylglycineamide + H+ + THF  (cytoplasm)
   Genes: C5DW56_ZYGRC

91. 5'-phosphoribosylformyl glycinamidine synthetase (r_0079), EC 6.3.5.3
   5'-phosphoribosyl-N-formylglycineamide + ATP + H2O + L-glutamine -> 5'-phosphoribosyl-N-formylglycineamidine + ADP + H+ + L-glutamate + phosphate  (cytoplasm)
   Genes: C5DRE1_ZYGRC

92. phopshoribosylaminoimidazole synthetase (r_0855), EC 6.3.3.1, 6.3.4.13
   5'-phosphoribosyl-N-formylglycineamidine + ATP -> 5'-phosphoribosyl-5-aminoimidazole + ADP + 2 H+ + phosphate  (cytoplasm)
   Genes: C5E4W6_ZYGRC

93. 2-aminoadipate transaminase (r_0018), EC 2.6.1.39, 2.6.1.57, 2.6.1.7
   2-oxoadipic acid + L-glutamate -> 2-oxoglutarate + L-2-aminoadipate  (cytoplasm)
   Genes: ZYRO0B11088g [C5DRT1_ZYGRC] or C5DT73_ZYGRC or C5E1F8_ZYGRC

94. glutamate synthase (NADH2) (r_0472), EC 1.4.1.14
   2-oxoglutarate + H+ + L-glutamine + NADH -> 2 L-glutamate + NAD  (cytoplasm)
   Genes: C5DQS4_ZYGRC

95. glutamate 5-kinase (r_0468), EC 2.7.2.11
   ATP + L-glutamate -> ADP + L-gamma-glutamyl phosphate  (cytoplasm)
   Genes: C5DU45_ZYGRC

96. glutamate-5-semialdehyde dehydrogenase (r_0473), EC 1.2.1.41
   H+ + L-gamma-glutamyl phosphate + NADPH -> L-glutamic 5-semialdehyde + NADP(+) + phosphate  (cytoplasm)
   Genes: C5DVA5_ZYGRC

97. aldehyde dehydrogenase (acetaldehyde, NADP) (r_0173), EC 1.2.1.4
   acetaldehyde + H2O + NADP(+) -> acetate + 2 H+ + NADPH  (cytoplasm)
   Genes: C5DSI8_ZYGRC or C5DTH7_ZYGRC

98. acetyl-CoA synthetase (arm) (arm_r_0112)
   acetate + ATP + CoA -> pmet_r_0112  (cytoplasm)
   Genes: C5DSJ7_ZYGRC or C5DYN3_ZYGRC

99. acetyl-CoA synthetase (No1) (r_0112No1)
   pmet_r_0112 + 4.1708e-06 prot_C5DSJ7 -> acetyl-CoA + AMP + diphosphate  (cytoplasm)
   Genes: C5DSJ7_ZYGRC

100. acetyl-CoA C-acetyltransferase (r_0103), EC 2.3.1.9
   2 acetyl-CoA -> acetoacetyl-CoA + CoA  (cytoplasm)
   Genes: C5DPE5_ZYGRC

101. acetyl-CoA C-acetyltransferase (reversible) (r_0103_REV), EC 2.3.1.9
   acetoacetyl-CoA + CoA -> 2 acetyl-CoA  (cytoplasm)
   Genes: C5DPE5_ZYGRC

102. homoserine O-trans-acetylase (r_0549), EC 2.3.1.31
   acetyl-CoA + L-homoserine -> CoA + O-acetyl-L-homoserine  (cytoplasm)
   Genes: C5DYZ8_ZYGRC

103. cystathionine gamma-synthase (r_0311), EC 2.5.1.48
   L-cysteine + O-acetyl-L-homoserine -> acetate + H+ + L-cystathionine  (cytoplasm)
   Genes: C5DRG8_ZYGRC

104. cystathionine g-lyase (r_0310), EC 4.4.1.1
   H2O + L-cystathionine -> 2-oxobutanoate + ammonium + L-cysteine  (cytoplasm)
   Genes: C5DVD2_ZYGRC

105. O-succinylhomoserine lyase (L-cysteine) (r_0815), EC 4.4.1.1
   L-cysteine + O-succinyl-L-homoserine -> H+ + L-cystathionine + succinate  (cytoplasm)
   Genes: C5DRG8_ZYGRC or C5DVD2_ZYGRC

106. O-succinylhomoserine lyase (L-cysteine) (reversible) (r_0815_REV), EC 4.4.1.1
   H+ + L-cystathionine + succinate -> L-cysteine + O-succinyl-L-homoserine  (cytoplasm)
   Genes: C5DRG8_ZYGRC or C5DVD2_ZYGRC

107. O-acetylhomoserine (thiol)-lyase (r_0812), EC 2.5.1.47, 2.5.1.49
   methanethiol + O-acetyl-L-homoserine -> acetate + H+ + L-methionine  (cytoplasm)
   Genes: C5E1M5_ZYGRC

108. O-acetylhomoserine (thiol)-lyase (r_0813), EC 2.5.1.47, 2.5.1.49
   hydrogen sulfide + O-acetyl-L-homoserine -> acetate + H+ + L-homocysteine  (cytoplasm)
   Genes: C5E1M5_ZYGRC

109. cystathionine beta-synthase (No1) (r_0309No1)
   L-homocysteine + L-serine + 1.292e-05 prot_C5DZT7 -> H2O + L-cystathionine  (cytoplasm)
   Genes: C5DZT7_ZYGRC

110. hydroxymethylglutaryl CoA synthase (No1) (r_0559No1)
   acetoacetyl-CoA + acetyl-CoA + H2O + 0.0041646 prot_C5DP64 -> 3-hydroxy-3-methylglutaryl-CoA + CoA + H+  (cytoplasm)
   Genes: C5DP64_ZYGRC

111. hydroxymethylglutaryl CoA reductase (No1) (r_0558No1)
   3-hydroxy-3-methylglutaryl-CoA + 2 H+ + 2 NADPH + 8.79044e-08 prot_C5DS84 -> (R)-mevalonate + CoA + 2 NADP(+)  (cytoplasm)
   Genes: C5DS84_ZYGRC

112. mevalonate kinase (atp) (No1) (r_0735No1)
   (R)-mevalonate + ATP + 1.2684e-05 prot_C5DY09 -> (R)-5-phosphomevalonic acid + ADP + H+  (cytoplasm)
   Genes: C5DY09_ZYGRC

113. phosphomevalonate kinase (No1) (r_0904No1)
   (R)-5-phosphomevalonic acid + ATP + 2.7233e-05 prot_C5DPU0 -> (R)-5-diphosphomevalonic acid + ADP  (cytoplasm)
   Genes: C5DPU0_ZYGRC

114. mevalonate pyrophoshate decarboxylase (No1) (r_0739No1)
   (R)-5-diphosphomevalonic acid + ATP + 5.6689e-05 prot_C5DWS8 -> ADP + CO2 + isopentenyl diphosphate + phosphate  (cytoplasm)
   Genes: C5DWS8_ZYGRC

115. dimethylallyltranstransferase (r_0355), EC 2.5.1.1, 2.5.1.10
   isopentenyl diphosphate + prenyl diphosphate(3-) -> diphosphate + geranyl diphosphate  (cytoplasm)
   Genes: C5E173_ZYGRC

116. geranyltranstransferase (r_0462), EC 2.5.1.1, 2.5.1.10
   geranyl diphosphate + isopentenyl diphosphate -> farnesyl diphosphate + diphosphate  (cytoplasm)
   Genes: C5E173_ZYGRC

117. farnesyltranstransferase (r_0373), EC 2.5.1.-, 2.5.1.1, 2.5.1.10, 2.5.1.29
   farnesyl diphosphate + isopentenyl diphosphate -> geranylgeranyl diphosphate + diphosphate  (cytoplasm)
   Genes: C5DV58_ZYGRC

118. squalene synthase (r_1012), EC 2.5.1.21
   2 farnesyl diphosphate + H+ + NADPH -> 2 diphosphate + NADP(+) + squalene  (cytoplasm)
   Genes: C5DP71_ZYGRC

119. aldehyde dehydrogenase (indole-3-acetaldehyde, NADP) (r_0177), EC 1.2.1.4
   H2O + indol-3-ylacetaldehyde + NADP(+) -> 2 H+ + indole-3-acetate + NADPH  (cytoplasm)
   Genes: C5DSI8_ZYGRC or C5DTH7_ZYGRC

120. C-3 sterol dehydrogenase (r_0234), EC 1.1.1.170
   NADP(+) + zymosterol intermediate 1c -> CO2 + H+ + NADPH + zymosterol intermediate 2  (cytoplasm)
   Genes: C5E084_ZYGRC

121. glucose 6-phosphate dehydrogenase (No1) (r_0466No1)
   D-glucose 6-phosphate + NADP(+) + 4.8648e-07 prot_C5DYT8 -> 6-O-phosphono-D-glucono-1,5-lactone + H+ + NADPH  (cytoplasm)
   Genes: C5DYT8_ZYGRC

122. 6-phosphogluconolactonase (r_0091), EC 3.1.1.31
   6-O-phosphono-D-glucono-1,5-lactone + H2O -> 6-phospho-D-gluconate + H+  (cytoplasm)
   Genes: ZYRO0C11484g [C5DTU9_ZYGRC]

123. phosphogluconate dehydrogenase (No1) (r_0889No1)
   6-phospho-D-gluconate + NADP(+) + 3.8052e-06 prot_C5DVM4 -> CO2 + D-ribulose 5-phosphate + NADPH  (cytoplasm)
   Genes: ZYRO0D07876g [C5DVM4_ZYGRC]

124. ribose-5-phosphate isomerase (r_0982), EC 5.3.1.6
   D-ribulose 5-phosphate -> ribose-5-phosphate  (cytoplasm)
   Genes: C5E421_ZYGRC

125. phosphoribosylpyrophosphate synthetase (r_0916), EC 2.7.6.1
   ATP + ribose-5-phosphate -> AMP + H+ + PRPP  (cytoplasm)
   Genes: (C5DS15_ZYGRC and ZYRO0B03322g [C5DQV6_ZYGRC]) or (C5DS15_ZYGRC and C5DQQ9_ZYGRC) or (ZYRO0B03322g [C5DQV6_ZYGRC] and C5DR16_ZYGRC)

126. anthranilate phosphoribosyltransferase (r_0202), EC 2.4.2.18
   anthranilate + PRPP -> diphosphate + N-(5-phospho-beta-D-ribosyl)anthranilate  (cytoplasm)
   Genes: C5DY18_ZYGRC

127. phosphoribosylanthranilate isomerase (r_0913), EC 5.3.1.24
   N-(5-phospho-beta-D-ribosyl)anthranilate -> 1-(2-carboxyphenylamino)-1-deoxy-D-ribulose 5-phosphate  (cytoplasm)
   Genes: C5DPN7_ZYGRC